Organism: Medicago truncatula
Source: MapMan bin assignment (PLAZA 5.0)

Red/far red (17):
Medtr5g009530, Medtr3g462150, Medtr1g069155, Medtr1g085160, Medtr5g085250, Medtr7g108820, Medtr7g062260, Medtr7g111320, Medtr3g108860, Medtr2g019230, Medtr8g027985, Medtr1g084980, Medtr3g449770, Medtr2g085210, Medtr2g034040, Medtr8g058520, Medtr2g049520

UV-A/blue (34):
Medtr8g055860, Medtr5g038420, Medtr8g062240, Medtr1g059270, Medtr5g040340, Medtr8g012290, Medtr5g037250, Medtr1g098160, Medtr8g105590, Medtr7g053410, Medtr2g100030, Medtr5g063920, Medtr3g498825, Medtr3g116770, Medtr5g048860, Medtr7g104540, Medtr1g043190, Medtr5g075640, Medtr2g086480, Medtr8g099880, Medtr4g070320, Medtr2g036510, Medtr4g061610, Medtr7g088200, Medtr8g065740,
Medtr1g017350, Medtr1g059990, Medtr7g092510, Medtr8g070530, Medtr2g095980, Medtr6g026850, Medtr1g076190, Medtr3g062540, Medtr3g108700

UV-B (5):
Medtr8g094410, Medtr0095s0070, Medtr7g057160, Medtr3g436010, Medtr3g096780

MapMan bin: External stimuli response > light
Identifier: 26.1
Parent bin: External stimuli response
Child terms with annotated genes: External stimuli response > light > red/far red light (17); External stimuli response > light > UV-A/blue light (34); External stimuli response > light > UV-B light (5)
